MapMan bin: Vesicle trafficking > post-Golgi trafficking > vesicle tethering > Golgin-mediated tethering > golgin (GC2)
Species: Magnolia biondii
Database: MapMan bin assignment (PLAZA 5.0)
Identifier: 22.3.4.10.4
Parent bin: Vesicle trafficking > post-Golgi trafficking > vesicle tethering > Golgin-mediated tethering

Genes assigned to this bin (1):
- MBI12_g30398_MAGBIO
